A KEGG organism pathway
Organism: Pseudomonas nanhaiensis (Prokaryotes > Bacteria > other Gammaproteobacteria > Halopseudomonas)
Genes are placed on KEGG's reference pathway by orthology. The organism may not use every step.
Only part of this genome's gene assignments is listed here.

Genes
cysE (KEM63_03000): serine O-acetyltransferase [K00640; EC 2.3.1.30]
KEM63_05600: undecaprenyl-phosphate glucose phosphotransferase [K03606; EC 2.7.8.31]

Name of this pathway: Exopolysaccharide biosynthesis - Pseudomonas nanhaiensis
KEGG pathway pnn00543
Class: Metabolism > Glycan biosynthesis and metabolism
